1-deoxy-D-xylulose 5-phosphate biosynthesis in Brachybacterium alimentarium

Class: Metabolic intermediate biosynthesis. Proteins placed by automatic annotation (unreviewed entries).

Other members. Genes: CIK66_06420 (A0A2A3YKU5)
